Organism: Mus musculus (translated from human by orthology)
Evidence: text mining, prediction, high-throughput screens or automatic expansion of pathway diagrams; not curated as such by hand

Text-mined or predicted regulation:
Transcription factors without a cited paper, each regulates transcription of [this gene product]: Brf2 [ReMap, DoRothEA confidence D]; Ctcf, Ets1, Hnf4a, Tfap2c [PAZAR, DoRothEA confidence D]; Gabpa, Setdb1 [ENCODE-proximal]

Target: A0A0R4J0N5
Identifier: A0A0R4J0N5